A KEGG organism pathway
Organism: Molothrus ater (brown-headed cowbird) (Eukaryotes > Animals > Birds > Passeriformes)
Projected from a reference pathway through KEGG orthologs, so not all of it need apply to this organism.
Only part of this genome's gene assignments is listed here.

Reaction sequence 1:
1. Choline => Betaine aldehyde. Choline + Acceptor <=> Betaine aldehyde + Reduced acceptor (R01025, EC 1.1.99.1). Catalysed by choline dehydrogenase: CHDH (118691679).
2. Betaine aldehyde => Betaine. Betaine aldehyde + NAD+ + H2O <=> Betaine + NADH + 2 H+ (R02565, EC 1.2.1.8). Catalysed by aldehyde dehydrogenase family 7 member A1: ALDH7A1 (118699502). Alternatively: Betaine aldehyde + NADP+ + H2O <=> Betaine + NADPH + 2 H+ (R02566, EC 1.2.1.8). Catalysed by aldehyde dehydrogenase family 7 member A1: ALDH7A1.

Reaction sequence 2:
1. Betaine => N,N-Dimethylglycine. Betaine + L-Homocysteine <=> N,N-Dimethylglycine + L-Methionine (R02821, EC 2.1.1.5). Catalysed by betaine-homocysteine S-methyltransferase: 118699738.
2. N,N-Dimethylglycine => Sarcosine. N,N-Dimethylglycine + Tetrahydrofolate + Electron-transferring flavoprotein <=> Sarcosine + 5,10-Methylenetetrahydrofolate + Reduced electron-transferring flavoprotein (R01565, EC 1.5.8.4). Catalysed by dimethylglycine dehydrogenase: DMGDH (118699739).
3. Sarcosine => Glycine. Sarcosine + Tetrahydrofolate + Electron-transferring flavoprotein <=> Glycine + 5,10-Methylenetetrahydrofolate + Reduced electron-transferring flavoprotein (R00611, EC 1.5.8.3). Catalysed by sarcosine dehydrogenase: SARDH (118693312).

Reaction sequence 3 (genes listed for only part of it):
1. L-Methionine => S-Adenosyl-L-methionine. Orthophosphate + Diphosphate + S-Adenosyl-L-methionine <=> ATP + L-Methionine + H2O (R00177, EC 2.5.1.6). Catalysed by S-adenosylmethionine synthetase: MAT1A (118688250), MAT2B (118692097), MAT2A (118695200).
2. S-Adenosyl-L-methionine => S-Adenosyl-L-homocysteine. S-Adenosyl-L-methionine + DNA cytosine <=> S-Adenosyl-L-homocysteine + 5-Methylcytosine in DNA (R04858, EC 2.1.1.37). Catalysed by DNA (cytosine-5)-methyltransferase 3: DNMT3A (118700595).
3. S-Adenosyl-L-homocysteine => L-Homocysteine. S-Adenosyl-L-homocysteine + H2O <=> Adenosine + L-Homocysteine (R00192, EC 3.13.2.1). Catalysed by adenosylhomocysteinase: AHCY (118694611), AHCYL1 (118696245), AHCYL2 (118697827).
4. L-Serine + L-Homocysteine => L-Cystathionine. Reaction R01290.

Further reactions:
  Tetrahydrofolate <=> 5,10-Methylenetetrahydrofolate. 5,10-Methylenetetrahydrofolate + Glycine + H2O <=> Tetrahydrofolate + L-Serine (R00945, EC 2.1.2.1). Catalysed by glycine hydroxymethyltransferase: SHMT1 (118692764), SHMT2 (118697187).
  Tetrahydrofolate <=> 5,10-Methylenetetrahydrofolate. [Protein]-S8-aminomethyldihydrolipoyllysine + Tetrahydrofolate <=> Dihydrolipoylprotein + 5,10-Methylenetetrahydrofolate + Ammonia (R04125, EC 2.1.2.10). Catalysed by glycine cleavage system T protein (aminomethyltransferase): AMT (118691838).
  5,10-Methylenetetrahydrofolate => 5-Methyltetrahydrofolate. 5-Methyltetrahydrofolate + NADP+ <=> 5,10-Methylenetetrahydrofolate + NADPH + H+ (R01224, EC 1.5.1.53). Catalysed by methylenetetrahydrofolate reductase (NADPH): MTHFR (118694847).
  Dihydrofolate <=> Tetrahydrofolate. Tetrahydrofolate + NAD+ <=> Dihydrofolate + NADH + H+ (R00936, EC 1.5.1.3). Catalysed by dihydrofolate reductase: DHFR (118699800).
  Dihydrofolate <=> Tetrahydrofolate. Tetrahydrofolate + NADP+ <=> Dihydrofolate + NADPH + H+ (R00939, EC 1.5.1.3). Catalysed by dihydrofolate reductase: DHFR.
  5,10-Methenyltetrahydrofolate => Folinic acid. Folinic acid <=> 5,10-Methenyltetrahydrofolate + H2O (R02300, EC 2.1.2.10). Catalysed by glycine cleavage system T protein (aminomethyltransferase): AMT.
  Folinic acid => 5,10-Methenyltetrahydrofolate. ATP + Folinic acid + H+ <=> ADP + Orthophosphate + 5,10-Methenyltetrahydrofolate (R02301, EC 6.3.3.2). Catalysed by 5-formyltetrahydrofolate cyclo-ligase: MTHFS (118690997).
  5,10-Methenyltetrahydrofolate => Tetrahydrofolate. 5'-Phosphoribosylglycinamide + 5,10-Methenyltetrahydrofolate + H2O <=> 5'-Phosphoribosyl-N-formylglycinamide + Tetrahydrofolate (R04326, EC 2.1.2.2). Catalysed by phosphoribosylamine--glycine ligase / phosphoribosylglycinamide formyltransferase / phosphoribosylformylglycinamidine cyclo-ligase: GART (118690485), 118698987.
  10-Formyltetrahydrofolate => Tetrahydrofolate. 10-Formyltetrahydrofolate + NADP+ + H2O <=> Tetrahydrofolate + CO2 + NADPH + H+ (R00941, EC 1.5.1.6). Catalysed by formyltetrahydrofolate dehydrogenase: ALDH1L2 (118697727).
  10-Formyltetrahydrofolate <=> Tetrahydrofolate. 10-Formyltetrahydrofolate + 5'-Phosphoribosylglycinamide <=> Tetrahydrofolate + 5'-Phosphoribosyl-N-formylglycinamide (R04325, EC 2.1.2.2). Catalysed by phosphoribosylamine--glycine ligase / phosphoribosylglycinamide formyltransferase / phosphoribosylformylglycinamidine cyclo-ligase: GART, 118698987.
  10-Formyltetrahydrofolate <=> Tetrahydrofolate. 10-Formyltetrahydrofolate + 1-(5'-Phosphoribosyl)-5-amino-4-imidazolecarboxamide <=> Tetrahydrofolate + 1-(5'-Phosphoribosyl)-5-formamido-4-imidazolecarboxamide (R04560, EC 2.1.2.3). Catalysed by phosphoribosylaminoimidazolecarboxamide formyltransferase / IMP cyclohydrolase: ATIC (118689031).
  Glycine + S-Adenosyl-L-methionine => Sarcosine + S-Adenosyl-L-homocysteine. S-Adenosyl-L-methionine + Glycine <=> S-Adenosyl-L-homocysteine + Sarcosine (R00367, EC 2.1.1.20). Catalysed by glycine N-methyltransferase: GNMT (118685508).
  Folate => Tetrahydrofolate. Tetrahydrofolate + 2 NAD+ <=> Folate + 2 NADH + 2 H+ (R00937, EC 1.5.1.3). Catalysed by dihydrofolate reductase: DHFR.
  Folate => Tetrahydrofolate. Tetrahydrofolate + 2 NADP+ <=> Folate + 2 NADPH + 2 H+ (R00940, EC 1.5.1.3). Catalysed by dihydrofolate reductase: DHFR.
  Folate <=> Dihydrofolate. Dihydrofolate + NAD+ <=> Folate + NADH + H+ (R02235, EC 1.5.1.3). Catalysed by dihydrofolate reductase: DHFR.
  Folate <=> Dihydrofolate. Dihydrofolate + NADP+ <=> Folate + NADPH + H+ (R02236, EC 1.5.1.3). Catalysed by dihydrofolate reductase: DHFR.

Other genes on the map:
  DLD (118697857): dihydrolipoyl dehydrogenase [K00382; EC 1.8.1.4]
  GCSH (118691352): glycine cleavage system H protein [K02437]

The pathway described above: One carbon pool by folate - Molothrus ater (brown-headed cowbird)
KEGG pathway mate00670
Class: Metabolism > Metabolism of cofactors and vitamins

Modules complete in this genome:
  Betaine biosynthesis, choline => betaine (M00555)
  Betaine metabolism, animals, betaine => glycine (M00974)
